Lipoate biosynthesis in Candidatus Kuenenia stuttgartiensis

Genome GCF_900232105.1 (Planctomycetota); 2 of 3 orthologous groups present.

- LipA, Lipoate synthase (COG0320; EC 2.8.1.8): KSMBR1_RS20335 (WP_099326896.1, 294 aa)
  [[Fe-S] cluster scaffold protein carrying a second [4Fe-4S](2+) cluster] + N(6)-octanoyl-L-lysyl-[protein] + 2 oxidized [2Fe-2S]-[ferredoxin] + 2 S-adenosyl-L-methionine + 4 H(+) = [[Fe-S] cluster scaffold protein] + N(6)-[(R)-dihydrolipoyl]-L-lysyl-[protein] + 4 Fe(3+) + 2 hydrogen sulfide + 2 5'-deoxyadenosine + 2 L-methionine + 2 reduced [2Fe-2S]-[ferredoxin]
- LipB, Lipoate-protein ligase B (COG0321; EC 2.3.1.181): KSMBR1_RS16620 (WP_099326321.1, 232 aa)
  octanoyl-[ACP] + L-lysyl-[protein] = N(6)-octanoyl-L-lysyl-[protein] + holo-[ACP] + H(+)
Not found in this genome: LplA (COG0095)
